Purine metabolism in Leucobacter massiliensis
Subsystem of 1686285.3 (emmamglass/ProbioticsAndWomensHealth), a genome-scale metabolic model of Leucobacter massiliensis. It holds 78 reactions and 85 genes.
The model file names no subsystems; reactions are grouped by the subsystem or pathway that their identifiers have in BiGG, VMH, KEGG or MetaCyc, so a group may be only a fragment of its pathway.
The model names genes by KEGG entries, such as rxy:Rxyl_0133. These are probably homologs, not this organism's own genes.

reaction | equation | compartment | EC | gene rule | PMID
rxn38233_c: 3.6.4.9-RXN | H2O + ATP -> ADP + Phosphate + H+ | cytosol | 3.6.1.15, 3.6.1.3, 3.6.1.5 | rxy:Rxyl_0133 or aaxa:NCTC10138_00241 or mpal:BO218_15960 or ltr:EVS81_09160 or cpor:BED41_15880 | -
rxn31973_c: 5'-Nucleotidase | H2O + AMP -> Adenosine + Phosphate | cytosol | 3.1.3.5 | rter:IDM49_10955 or brr:C1N80_05030 or bih:BIP78_1623 | -
rxn30188_c: Purine Nucleoside Phosphorylase | Phosphate + Adenosine <-> Adenine + Ribose 1-phosphate | cytosol | 2.4.2.1 | ltr:EVS81_11250 | -
rxn15018_c: Amp Phosphoribohydrolase | H2O + AMP <-> alpha-D-Ribose 5-phosphate + Adenine | cytosol | 3.2.2.4 | pdag:4362423_00878 | -
rxn38024_c: ADENPRIBOSYLTRAN-RXN | PRPP + Adenine -> PPi + AMP + H+ | cytosol | 2.4.2.7, 2.4.2.8 | ltr:EVS81_10905 or syf:Synpcc7942_2454 or ltr:EVS81_05640 | -
rxn01859_c: Deoxyadenosine:orthophosphate ribosyltransferase | Adenine + deoxyribose-1-phosphate -> Phosphate + Deoxyadenosine | cytosol | 2.4.2.1 | ltr:EVS81_11250 | -
rxn37586_c: N-Ribosyladenine Ribohydrolase | H2O + Adenosine <-> Adenine + beta-D-Ribofuranose | cytosol | 3.2.2.1, 3.2.2.7 | msed:E3O41_04425 | -
rxn37600_c: Inosinase | H2O + Inosine <-> HYXN + beta-D-Ribofuranose | cytosol | 3.2.2.1, 3.2.2.2 | msed:E3O41_04425 | -
rxn01358_c: Inosine:Phosphate Alpha-D-Ribosyltransferase | HYXN + Ribose 1-phosphate -> Phosphate + Inosine | cytosol | 2.4.2.1, 2.4.2.15 | ltr:EVS81_11250 | -
rxn30907_c: 5'-AMP nucleotidase | H2O + IMP <-> Inosine + Phosphate | cytosol | 3.1.3.5, 3.1.3.99 | rter:IDM49_10955 or brr:C1N80_05030 or bih:BIP78_1623 | -
rxn01985_c: Deoxyinosine:orthophosphate ribosyltransferase | HYXN + deoxyribose-1-phosphate -> Deoxyinosine + Phosphate | cytosol | 2.4.2.1, 2.4.2.4 | ltr:EVS81_11250 | -
rxn32969_c: Hypoxanthine Phosphoribosyltransferase | PRPP + HYXN -> PPi + H+ + IMP | cytosol | 2.4.2.8 | ltr:EVS81_05640 | -
rxn27686_c: ADENYLOSUCCINATE-SYNTHASE-RXN | GTP + L-Aspartate + IMP -> GDP + Adenylosuccinate + Phosphate + 2 H+ | cytosol | 6.3.4.4 | leu:Leucomu_00905 | -
rxn27708_c: 6-N-(1,2-dicarboxyethyl)AMP AMP-lyase | Adenylosuccinate <-> AMP + Fumarate | cytosol | 4.3.2.2 | ltr:EVS81_09060 | -
rxn35698_c: 6-N-(1,2-Dicarboxyethyl)Amp Amp-Lyase | SAICAR <-> Fumarate + AICAR | cytosol | 4.3.2.2 | ltr:EVS81_09060 | -
rxn27692_c: 10-Formyltetrahydrofolate:5'-phosphoribosyl-5-amino-4- | 10-Formyltetrahydrofolate + AICAR <-> FAICAR + Tetrahydrofolate | cytosol | 2.1.2.3 | leu:Leucomu_04500 | -
rxn32750_c: Phosphoribosylglycinamide Formyltransferase | 10-Formyltetrahydrofolate + GAR <-> H+ + Tetrahydrofolate + N-Formyl-GAR | cytosol | 2.1.2.2 | leu:Leucomu_04495 | -
rxn32174_c: Phosphoribosylformylglycinamidine Synthase | N-Formyl-GAR + H2O + ATP + L-Glutamine -> 5'-Phosphoribosylformylglycinamidine + ADP + Phosphate + L-Glutamate + H+ | cytosol | 6.3.5.3 | taci:TDSAC_1210 or opr:Ocepr_0685 | -
rxn32851_c: Phosphoribosylformylglycinamidine Cyclo-Ligase | ATP + 5'-Phosphoribosylformylglycinamidine <-> ADP + Phosphate + H+ + AIR | cytosol | 6.3.3.1 | ltr:EVS81_06745 | -
rxn05114_c: 5-Amino-1-(5-Phospho-D-Ribosyl)Imidazole:Carbon-Dioxide Ligase (Adp-Forming) | AIR + ATP + H2CO3 -> 5-phosphoribosyl-5-carboxyaminoimidazole + ADP + Phosphate + 2 H+ | cytosol | 6.3.4.18 | leu:Leucomu_01590 | -
rxn30710_c: IMP 1,2-hydrolase (decyclizing) | FAICAR -> H2O + IMP | cytosol | 2.1.2.3, 3.5.4.10 | leu:Leucomu_04500 | -
rxn27944_c: IMP dehydrogenase | H2O + NAD + IMP <-> NADH + H+ + XMP | cytosol | 1.1.1.205 | ltr:EVS81_14410 or thc:TCCBUS3UF1_18430 or ltr:EVS81_03735 or leu:Leucomu_04370 | -
rxn33762_c: Xanthosine 5'-Phosphate Phosphohydrolase | XMP + H2O -> Xanthosine + Phosphate | cytosol | 3.1.3.5 | rter:IDM49_10955 or brr:C1N80_05030 or bih:BIP78_1623 | -
rxn32246_c: RXN0-363 | H2O + Xanthosine <-> D-Ribose + XAN | cytosol | 3.2.2.1, 3.2.2.8 | msed:E3O41_04425 | -
rxn33382_c: Xanthosine:Orthophosphate Ribosyltransferase | XAN + Ribose 1-phosphate -> Phosphate + Xanthosine | cytosol | 2.4.2.-, 2.4.2.1 | ltr:EVS81_11250 | -
rxn33365_c: Xmp:Pyrophosphate Phosphoribosyltransferase | PRPP + XAN -> PPi + H+ + XMP | cytosol | 2.4.2.22, 2.4.2.8 | ltr:EVS81_05640 | -
rxn27919_c: Gmp Synthetase | ATP + NH3 + XMP -> PPi + AMP + 3 H+ + GMP | cytosol | 6.3.4.1, 6.3.5.2 | sqz:FQU76_27585 or ltr:EVS81_03715 or ltr:EVS81_00335 | -
rxn30908_c: 5'-AMP nucleotidase | GMP + H2O <-> Guanosine + Phosphate | cytosol | 3.1.3.5 | rter:IDM49_10955 or brr:C1N80_05030 or bih:BIP78_1623 | -
rxn15229_c: Guanosine ribohydrolase | H2O + Guanosine <-> Guanine + beta-D-Ribofuranose | cytosol | 3.2.2.1 | msed:E3O41_04425 | -
rxn32386_c: Diphosphate 5-Phospho-Alpha-D-Ribosyltransferase | Guanine + PRPP -> PPi + H+ + GMP | cytosol | 2.4.2.22, 2.4.2.7, 2.4.2.8 | ltr:EVS81_10905 or syf:Synpcc7942_2454 or ltr:EVS81_05640 | -
rxn32176_c: Guanylate Kinase | ATP + H+ + GMP <-> ADP + GDP | cytosol | 2.7.4.8 | ltr:EVS81_00250 | -
rxn01446_c: Deoxyguanosine:orthophosphate ribosyltransferase | deoxyribose-1-phosphate + Guanine -> Phosphate + Deoxyguanosine | cytosol | 2.4.2.1, 2.4.2.4 | ltr:EVS81_11250 | -
rxn01352_c: dGTP triphosphohydrolase | dGTP + H2O <-> Deoxyguanosine + Triphosphate + H+ | cytosol | 3.1.5.1 | ltr:EVS81_00695 or ltr:EVS81_07425 | -
rxn30189_c: Purine Nucleoside Phosphorylase | Guanine + Ribose 1-phosphate -> Phosphate + Guanosine | cytosol | 2.4.2.1, 2.4.2.15 | ltr:EVS81_11250 | -
rxn33256_c: Guanine Deaminase | H2O + H+ + Guanine -> NH3 + XAN | cytosol | 3.5.4.3 | rru:Rru_A0650 | -
rxn38134_c: GMP synthase | H2O + ATP + L-Glutamine + XMP -> PPi + AMP + L-Glutamate + 3 H+ + GMP | cytosol | 6.3.5.2 | sqz:FQU76_27585 or ltr:EVS81_03715 or ltr:EVS81_00335 | -
rxn33474_c: 2'-Deoxyadenosine 5'-monophosphate phosphohydrolase | dAMP + H2O -> Deoxyadenosine + Phosphate | cytosol | 3.1.3.5 | rter:IDM49_10955 or brr:C1N80_05030 or bih:BIP78_1623 | -
rxn32473_c: Atp:Damp Phosphotransferase | ATP + H+ + dAMP <-> ADP + dADP | cytosol | 2.7.4.11, 2.7.4.3 | ltr:EVS81_04020 | -
rxn31847_c: Dadp Phosphotransferase | ATP + dADP <-> ADP + dATP | cytosol | 2.7.4.6 | leu:Leucomu_08090 | -
rxn35439_c: dATP:pyruvate 2-O-phosphotransferase | Phosphoenolpyruvate + H+ + dADP <-> Pyruvate + dATP | cytosol | 2.7.1.40 | ltr:EVS81_14905 | -
rxn35442_c: GTP:pyruvate 2-O-phosphotransferase | GDP + Phosphoenolpyruvate + H+ <-> Pyruvate + GTP | cytosol | 2.7.1.40 | ltr:EVS81_14905 | -
rxn35430_c: dATP:pyruvate O2-phosphotransferase | Phosphoenolpyruvate + H+ + dGDP <-> Pyruvate + dGTP | cytosol | 2.7.1.40 | ltr:EVS81_14905 | -
rxn33383_c: Dgdp Phosphotransferase | ATP + dGDP <-> ADP + dGTP | cytosol | 2.7.4.6 | leu:Leucomu_08090 | -
rxn32974_c: 2'-Deoxyguanosine 5'-triphosphate diphosphohydrolase | H2O + dGTP -> PPi + 2 H+ + dGMP | cytosol | 3.6.1.-, 3.6.1.19 | leu:Leucomu_06725 or cst:CLOST_0588 or agf:ET445_09055 | -
rxn32378_c: 2'-Deoxyguanosine 5'-monophosphate phosphohydrolase | dGMP + H2O -> Phosphate + Deoxyguanosine | cytosol | 3.1.3.5 | rter:IDM49_10955 or brr:C1N80_05030 or bih:BIP78_1623 | -
rxn32939_c: Dgmp Phosphotransferase | ATP + H+ + dGMP <-> ADP + dGDP | cytosol | 2.7.4.12, 2.7.4.8 | ltr:EVS81_00250 | -
rxn30429_c: 2'-Deoxyguanosine 5'-diphosphate:oxidized-thioredoxin | GDP + trdrd <-> H2O + dGDP + trdox | cytosol | 1.17.4.1 | ltr:EVS81_10055 or pzi:CWO85_01355 or ltr:EVS81_10060 | -
rxn30428_c: 2'-Deoxyadenosine 5'-diphosphate:oxidized-thioredoxin | ADP + trdrd <-> H2O + dADP + trdox | cytosol | 1.17.4.1 | ltr:EVS81_10055 or pzi:CWO85_01355 or ltr:EVS81_10060 | -
rxn27685_c: Adenylokinase | ATP + AMP + H+ <-> 2 ADP | cytosol | 2.7.4.3 | ltr:EVS81_04020 | -
rxn28560_c: Adp-Ribose Pyrophosphatase | ADPribose + H2O -> AMP + 2 H+ + ribose-5-phosphate | cytosol | 3.6.1.-, 3.6.1.13, 3.6.1.21 | htl:HPTL_1167 or thep:DYI95_005725 | -
rxn35429_c: Adenylate Cyclase, Nucleus | ATP -> PPi + H+ + cAMP | cytosol | 4.6.1.1 | lch:Lcho_0045 or rhl:LPU83_pLPU83d0820 or noh:G5V57_28390 or fre:Franean1_6440 or ter:Tery_3412 or bof:FQV39_14950 or lpn:lpg1490 or lfs:HFV01_24045 or mets:DK389_24730 or mtun:MTUNDRAET4_0115 or lep:Lepto7376_3510 or oni:Osc7112_3417 or lss:NCTC12082_02769 or fri:FraEuI1c_6737 or aba:Acid345_2395 | -
rxn35432_c: Adenosine 3',5'-Phosphate 5'-Nucleotidohydrolase, Nucleus | cAMP + H2O -> AMP + H+ | cytosol | 3.1.4.17, 3.1.4.53 | fsy:FsymDg_3445 or bsca:BBSC_0132 or ltr:EVS81_05550 | -
rxn35443_c: Guanylate Cyclase, Nucleus | GTP -> cGMP + PPi + H+ | cytosol | 4.6.1.1, 4.6.1.2 | lch:Lcho_0045 or rhl:LPU83_pLPU83d0820 or noh:G5V57_28390 or fre:Franean1_6440 or ter:Tery_3412 or bof:FQV39_14950 or lpn:lpg1490 or lfs:HFV01_24045 or mets:DK389_24730 or mtun:MTUNDRAET4_0115 or lep:Lepto7376_3510 or oni:Osc7112_3417 or lss:NCTC12082_02769 or fri:FraEuI1c_6737 or aba:Acid345_2395 | -
rxn33573_c: ATP:IDP phosphotransferase | ATP + IDP <-> ADP + ITP | cytosol | 2.7.4.6 | leu:Leucomu_08090 | -
rxn32148_c: Inosine 5'-triphosphate pyrophosphohydrolase | H2O + ITP -> PPi + 2 H+ + IMP | cytosol | 3.6.1.-, 3.6.1.19, 3.6.1.8 | leu:Leucomu_06725 or cst:CLOST_0588 or agf:ET445_09055 | -
rxn14393_c: ATP:ADP phosphatransferase | -> | several | - | leu:Leucomu_08090 | - Closed in the default model.
rxn33024_c: Gdp Phosphotransferase | ATP + GDP <-> ADP + GTP | cytosol | 2.7.4.6 | leu:Leucomu_08090 | -
rxn02517_c: Atp:Didp Phosphotransferase | dIDP + ATP <-> dITP + ADP | cytosol | 2.7.4.6 | leu:Leucomu_08090 | -
rxn02518_c: 2'-Deoxyinosine-5'-triphosphate pyrophosphohydrolase | H2O + dITP -> dIMP + PPi + 2 H+ | cytosol | 3.6.1.-, 3.6.1.19 | leu:Leucomu_06725 or cst:CLOST_0588 or agf:ET445_09055 | -
rxn27429_c: Ureidoglycolase | Ureidoglycolate <-> Glyoxalate + Urea | cytosol | 4.3.2.3 | mix:AB663_002178 | -
rxn37546_c: Phosphoribosylaminoimidazole-Succinocarboxamide Synthetase | 5'-Phosphoribosyl-4-carboxy-5-aminoimidazole + ATP + L-Aspartate -> SAICAR + ADP + Phosphate + 2 H+ | cytosol | 6.3.2.6 | pra:PALO_01055 or lxx:Lxx22800 | -
rxn03039_c: 1-(5'-Phosphoribosyl)-5-Amino-4-Imidazolecarboxamide:Pyrophosphate Phosphoribosyltransferase | 5-Amino-4-imidazolecarboxyamide + PRPP -> AICAR + PPi + H+ | cytosol | 2.4.2.7 | ltr:EVS81_10905 or syf:Synpcc7942_2454 | -
rxn19141_c: Allantoinase | (S)-(+)-allantoin + H2O -> Allantoate + H+ | cytosol | 3.5.2.5 | pue:FV140_21305 | -
rxn05115_c: 5-carboxyamino-1-(5-phospho-D-ribosyl)imidazole carboxymutase | 5'-Phosphoribosyl-4-carboxy-5-aminoimidazole -> 5-phosphoribosyl-5-carboxyaminoimidazole + H+ | cytosol | 5.4.99.18 | ltr:EVS81_11630 | -
rxn35431_c: APS:ATP adenylyltransferase | APS + ATP -> Sulfate + H+ + AppppA | cytosol | 2.7.7.53 | leu:Leucomu_07890 or dma:DMR_24830 | -
rxn00133_c: P1,P4-Bis(5'-Adenosyl)-Tetraphosphate Adenylohydrolase | AppppA + H2O <-> ATP + AMP + H+ | cytosol | 3.6.1.17, 3.6.1.61 | tco:Theco_2395 or dpd:Deipe_3189 | -
rxn35428_c: ADP:ATP adenylyltransferase | ATP + ADP -> Phosphate + H+ + AppppA | cytosol | 2.7.7.53 | leu:Leucomu_07890 or dma:DMR_24830 | -
rxn01962_c: XTP pyrophosphohydrolase | XTP + H2O -> PPi + 2 H+ + XMP | cytosol | 3.6.1.-, 3.6.1.19, 3.6.1.66 | leu:Leucomu_06725 or cst:CLOST_0588 or agf:ET445_09055 | -
rxn33568_c: GTP diphosphohydrolase (diphosphate-forming) | H2O + GTP -> PPi + 2 H+ + GMP | cytosol | 3.6.1.19, 3.6.1.8 | leu:Leucomu_06725 or cst:CLOST_0588 or agf:ET445_09055 | -
rxn27688_c: Adenylylsulfate Kinase | ATP + APS <-> 3-phosphoadenylylsulfate + ADP + H+ | cytosol | 2.7.1.25 | cgd:CR3_0514 or bbt:BBta_6984 or cdq:BOQ54_18705 or xau:Xaut_1400 or rpc:RPC_4017 | -
rxn35437_c: Bis(5'-Adenosyl)-Triphosphatase | ApppA + H2O -> ADP + AMP + H+ | cytosol | 3.6.1.29 | kba:A0U89_01885 | -
rxn16356_c: Urate,Nadh:Oxygen Oxidoreductase (5-Hydroxyisourate Forming) | Urate + NADH + O2 + H+ -> 5-Hydroxyisourate + H2O + NAD | cytosol | 1.14.13.113 | kgy:EHF36_08190 | -
rxn33193_c: Gtp Diphosphokinase | ATP + GTP <-> Guanosine 5'-triphosphate,3'-diphosphate + AMP + 2 H+ | cytosol | 2.7.6.5 | ltr:EVS81_05260 or ltr:EVS81_00115 | -
rxn33412_c: Guanosine-5'-Triphosphate,3'-Diphosphate Pyrophosphatase | H2O + Guanosine 5'-triphosphate,3'-diphosphate -> Guanosine 3',5'-bis(diphosphate) + Phosphate + H+ | cytosol | 3.6.1.11, 3.6.1.40 | ltr:EVS81_14065 or cig:E7741_11400 | -
rxn33062_c: Guanosine-3',5'-bis(diphosphate) 3'-pyrophosphohydrolase | H2O + Guanosine 3',5'-bis(diphosphate) -> PPi + GDP | cytosol | 3.1.7.2 | ltr:EVS81_00115 | -
rxn33490_c: Sulfate Adenylyltransferase | PPi + APS -> ATP + Sulfate | cytosol | 2.7.7.4 | bbt:BBta_6984 or cdq:BOQ54_18705 or xau:Xaut_1400 or rpc:RPC_4017 or ckl:CKL_1795 | -
rxn28100_c: Glutamine Ribosylpyrophosphate 5-Phosphate Amidotransferase | H2O + L-Glutamine + PRPP -> PPi + L-Glutamate + H+ + 5-Phosphoribosylamine | cytosol | 2.4.2.14 | ltr:EVS81_06750 | -
rxn27916_c: Phosphoribosylglycinamide Synthetase | 5-Phosphoribosylamine + ATP + Glycine -> GAR + ADP + Phosphate + H+ | cytosol | 6.3.4.13 | leu:Leucomu_11755 | -